Acetyl-CoA biosynthesis in Melaminivora suipulveris

Class: Metabolic intermediate biosynthesis. Proteins placed by automatic annotation (unreviewed entries).

Sub-pathway: acetyl-CoA from acetate
Step 1 of 2: acetate kinase (EC 2.7.2.1). Genes: ackA (C6568_06335, A0A2R3QH15)
  acetate + ATP = acetyl phosphate + ADP [RHEA:11352]
